Multi-process regulation > phosphatidylinositol and inositol phosphate system > degradation > inositol-phosphate monophosphatase (IMPL)
Calamus simplicifolius, MapMan bin assignment (PLAZA 5.0)

Identifier: 27.5.2.2
Parent bin: Multi-process regulation > phosphatidylinositol and inositol phosphate system > degradation

Genes assigned to this bin (4):
CALSI_Maker00027248 CALSI_Maker00029226 CALSI_Maker00029219 CALSI_Maker00029241
